Xenobiotics metabolism in Lactobacillus gasseri JV V03
Subsystem of AGORA2 Lactobacillus gasseri JV V03, a genome-scale metabolic model of Lactobacillus gasseri JV V03, version 2.01. It holds 23 reactions and 14 genes.
Reactions are grouped by the subsystem they have in other AGORA2 strains.

reaction | equation | compartment | EC | gene rule | PMID
alcophosphamide:NAD+ oxidoreductase | Aldophosphamide + H+ + NADH <-> Alcophosphamide + NAD+ | cytoplasm | - | HMPREF0514_RS00010 | -
2-carboxybenzaldehyde dehydrogenase | H2O + NAD+ + o-Formylbenzoic acid <-> 2 H+ + NADH + Phthalate | cytoplasm | - | WP_003648929.1 or HMPREF0514_RS03515 | -
cis-3-Chloro-2-propene-1-ol:NAD+ oxidoreductase | cis-3-Chloro-2-propene-1-ol + NAD+ <-> cis-3-Chloroallyl aldehyde + H+ + NADH | cytoplasm | - | HMPREF0514_RS00010 | -
Cyromazine hydrolase | Cyclopropylmelamine + H2O + H+ <-> N-Cyclopropylammeline + Ammonium | cytoplasm | - | HMPREF0514_RS06880 | -
N-Cyclopropylammeline Hydrolase | N-Cyclopropylammeline + H2O + H+ <-> N-Cyclopropylammelide + Ammonium | cytoplasm | - | HMPREF0514_RS06880 | -
N-Cyclopropylammelide Hydrolase | N-Cyclopropylammelide + H2O + H+ <-> Cyanuric acid + Cyclopropylamine | cytoplasm | - | HMPREF0514_RS06880 | -
Dichloromethane chloride-lyase (chloride-hydrolysing) | Dichloromethane + H2O <-> 2 Hydrochloric Acid + formaldehyde | cytoplasm | - | WP_003648411.1 | -
formaldehyde:NAD+ oxidoreductase (mycothiol-formylating) | formaldehyde + Mycothiol + NAD+ <-> H+ + NADH + S-Formylmycothiol | cytoplasm | - | WP_003648929.1 or HMPREF0514_RS03515 | -
5-deoxy-5-fluorocytidine aminohydrolase | 5-Deoxy-5-fluorocytidine + H2O + H+ <-> 5-Deoxy-5-fluorouridine + Ammonium | cytoplasm | - | HMPREF0514_RS04345 | -
2-hydroxybiphenyl-2-sulfinate sulfohydrolase | H2O + 2-(2-Hydroxyphenyl)benzenesulfinate <-> 2-Hydroxybiphenyl + H+ + Sulfite | cytoplasm | - | HMPREF0514_RS06820 | -
Trichloroethanol:NAD+ Oxidoreductase | Chloral Hydrate + H+ + NADH -> Trichloroethanol + H2O + NAD+ | cytoplasm | 1.1.1.1 | HMPREF0514_RS00010 | -
4-Hydroxymethylsalicylaldehyde: NAD+ Oxidoreductase | 2-Hydroxy-4-hydroxymethyl-benzaldehyde + H2O + NAD+ <-> 4-Hydroxymethylsalicylate + 2 H+ + NADH | cytoplasm | - | WP_003648929.1 or HMPREF0514_RS03515 | -
1-Hydroxy-2-naphthaldehyde: NAD+ Oxidoreductase | 1-Hydroxy-2-naphthaldehyde + H2O + NAD+ <-> 1-Hydroxy-2-naphthoate + 2 H+ + NADH | cytoplasm | - | HMPREF0514_RS03515 or WP_003648929.1 | -
4-hydroxy-5-phenyltetrahydro-1,3-oxazin-2-one:NAD+ oxidoreductase | 4-Hydroxy-5-phenyltetrahydro-1,3-oxazin-2-one + NAD+ <-> 5-Phenyl-1,3-oxazinane-2,4-dione + H+ + NADH | cytoplasm | - | HMPREF0514_RS00010 | -
ATP:5-methyldeoxycytidine-5-phosphate phosphotransferase | ATP + Deoxy-5-methylcytidylate <-> 5-Methyldeoxycytidine diphosphate + ADP | cytoplasm | - | WP_003647488.1 | -
3-Methylsalicylaldehyde: NAD+ Oxidoreductase | H2O + 2-Hydroxy-3-methylbenzaldehyde + NAD+ <-> 3-Methylsalicylate + 2 H+ + NADH | cytoplasm | - | HMPREF0514_RS03515 or WP_003648929.1 | -
1-Naphthaldehyde: NAD+ Oxidoreductase | 1-Naphthaldehyde + H2O + NAD+ <-> alpha-Naphthoic acid + 2 H+ + NADH | cytoplasm | - | WP_003648929.1 or HMPREF0514_RS03515 | -
2-Naphthaldehyde: NAD+ Oxidoreductase | 2-Naphthaldehyde + H2O + NAD+ <-> beta-Naphthoic acid + 2 H+ + NADH | cytoplasm | - | HMPREF0514_RS03515 or WP_003648929.1 | -
2-phenyl-1,3-propanediol monocarbamate:NAD+ oxidoreductase | 2-Phenyl-1,3-propanediol monocarbamate + NAD+ <-> 3-Carbamoyl-2-phenylpropionaldehyde + H+ + NADH | cytoplasm | - | HMPREF0514_RS00010 | -
ATP:streptomycin 6-phosphotransferase | ATP + Streptomycin <-> ADP + Streptomycin 6-phosphate | cytoplasm | - | LpgJCM5343_RS09240 [WP_003649772.1] or HMPREF0514_RS08120 or HMPREF0514_RS08115 | -
Triacetolactone lactonohydrolase | H2O + Triacetate lactone <-> Triacetate | cytoplasm | - | HMPREF0514_RS05315 | -
trans-3-Chloro-2-propene-1-ol:NAD+ oxidoreductase | NAD+ + trans-3-Chloro-2-propene-1-ol <-> H+ + NADH + trans-3-Chloroallyl aldehyde | cytoplasm | - | HMPREF0514_RS00010 | -
ATP:viomycin O-phosphotransferase | ATP + Viomycin <-> ADP + H+ + O-Phosphoviomycin | cytoplasm | - | LpgJCM5343_RS03970 [WP_003649012.1] or LpgJCM5343_RS07475 [WP_003648277.1] | -